Organism: Populus trichocarpa
Source: PoplarCyc Gramene table (computationally predicted pathway/genome database)

Reactions in order:
1. gibberellin A4 + 2-oxoglutarate + dioxygen => gibberellin A34 + succinate + CO2 (EC 1.14.11)
   no enzyme is linked to this step in the database
2. gibberellin A34 + 2-oxoglutarate + dioxygen => H+ + gibberellin A34-catabolite + succinate + CO2 + H2O (EC 1.14.11)
   no enzyme is linked to this step in the database
3. gibberellin A9 + 2-oxoglutarate + dioxygen => gibberellin A51 + succinate + CO2 (EC 1.14.11)
   no enzyme is linked to this step in the database
4. gibberellin A51 + 2-oxoglutarate + dioxygen => H+ + gibberellin A51-catabolite + succinate + CO2 + H2O (EC 1.14.11)
   no enzyme is linked to this step in the database
5. gibberellin A20 + 2-oxoglutarate + dioxygen => gibberellin A29 + succinate + CO2 (EC 1.14.11)
   no enzyme is linked to this step in the database
6. gibberellin A29 + 2-oxoglutarate + dioxygen => H+ + gibberellin A29-catabolite + succinate + CO2 + H2O (EC 1.14.11)
   no enzyme is linked to this step in the database
7. gibberellin A1 + 2-oxoglutarate + dioxygen => gibberellin A8 + succinate + CO2 (EC 1.14.11.13)
   enzyme: gibberellin 2β-dioxygenase, encoded by GDPS-46112, GDPS-53898, GDPS-53050, GDPS-50230, GDPS-45580, GDPS-48894, GDPS-50289, GDPS-52325, GDPS-53946, GDPS-53897, GDPS-52894, GDPS-53394, GDPS-45728, GDPS-49008, GDPS-46472, GDPS-50805, GDPS-47476, GDPS-50314
8. gibberellin A8 + 2-oxoglutarate + dioxygen => H+ + gibberellin A8-catabolite + succinate + CO2 + H2O (EC 1.14.11)
   no enzyme is linked to this step in the database
9. 2 H+ + gibberellin A44 (closed lactone form) + 2-oxoglutarate + dioxygen => gibberellin A98 + succinate + CO2 (EC 1.14.11)
   no enzyme is linked to this step in the database
10. gibberellin A53 + 2-oxoglutarate + dioxygen => gibberellin A97 + succinate + CO2 (EC 1.14.11)
   no enzyme is linked to this step in the database
11. gibberellin A12 + 2-oxoglutarate + dioxygen => gibberellin A110 + succinate + CO2 (EC 1.14.11)
   no enzyme is linked to this step in the database

Genes (18): GDPS-46112, GDPS-53898, GDPS-53050, GDPS-50230, GDPS-45580, GDPS-48894, GDPS-50289, GDPS-52325, GDPS-53946, GDPS-53897, GDPS-52894, GDPS-53394, GDPS-45728, GDPS-49008, GDPS-46472, GDPS-50805, GDPS-47476, GDPS-50314

This is the pathway gibberellin inactivation I (2β-hydroxylation)

Identifier: PWY-102
Synonyms: gibberellin 2β-hydroxylation
Pathway class: Gibberellin Degradation; Gibberellin Inactivation; Metabolic Clusters
Evidence in the reference record: experimental
References: PMID 10200325

Summary (from the reference record of this pathway):
General information: At the time of this review, over 130 fully characterized gibberellins (starting with GA1 [PMID 5638147]) have been identified in more than a hundred vascular plant species, seven bacteria and seven fungi [PMID 11986764]. Of these gibberellins only a few have biological activity. Many of the GAs identified early in the history of the discovery of these hormones are the ones which possess the highest biological activity. These include GA1, GA3, GA4, GA5, GA6 and GA7. GA1 is the most active GA for stem elongation in Zea mays and Pisum sativum, while GA4 is the most active GA in Cucurbitaceae and in Arabidopsis thaliana. GA3 (gibberellic acid), on the other hand, has been identified in more than 40 plants and is the major GA in the fungus Gibberella fujikuroi. GA3 is used commercially to promote seed germination, stem elongation and fruit growth. In Lolium, GA5 and GA6 have been shown to enhance flowering, whilst GA1 and GA4 enhanced stem elongation [PMID 12475622]. Gibberellins are diterpenes which, in higher plants, are synthesized in the plastids from glyceraldehyde-3-phosphate and pyruvate via the isopentenyl diphosphate (IPP). They all have either 19 or 20 carbon units grouped into either four or five ring systems (see C20 skeleton and C19 skeleton, respectively). The fifth ring is a lactone ring. GAs containing a tetracyclic ent-gibberellane structure (C20 skeleton) are called C20-GAs, whereas GAs containing a pentacyclic 20-nor-ent-gibberellane structure (C19 skeleton) are called C19-GAs. C20-GAs do not usually have biological activity but can be metabolized to active C19-GAs (note that not all C19-GAs are bioactive). Gibberellins are believed to be synthesized in young tissues of the shoot and also the developing seed. It is uncertain whether young root tissues also produce gibberellins. There is also some evidence that leaves may be the source of some biosynthesis. Active gibberellins show many physiological effects, each depending on the type of gibberellin present as well as the species of plant. Some of the physiological processes stimulated by gibberellins are: i) stimulation of stem elongation by stimulating cell division and elongation, ii) stimulation of bolting/flowering in response to long days, iii) interruption of seed dormancy in plants requiring stratification or light to induce germination, iv) stimulation of enzyme production (α-amylases) in germinating cereal grains for mobilization of seed reserves, v) induction of maleness in dioecious flowers (sex expression), vi) parthenocarpic (seedless) fruit development, and vii) delay of senescence in leaves and citrus fruits. Certain commercial chemicals which are used to stunt growth do so in part because they block the synthesis of gibberellins. Some of these chemicals are phosphon D, amo-1618, cycocel, ancymidol and paclobutrazol (more inhibitors of GA biosynthesis can be found in ). During active growth, the plant will maintain gibberellin homeostasis by metabolizing most gibberellins by rapid hydroxylation to inactive conjugates. Active gibberellin A3 is degraded much slower which helps to explain the symptoms observed in the disease bakanae caused by the rice pathogen Gibberella fujikuroi. This pathogen produces large amounts of GA3 which it secretes. Inactive conjugates might be stored or translocated via the phloem and xylem before their release (activation) at the proper time and in the proper tissue. This pathway and its enzymes: The irreversible deactivation of GAs is achieved by 2β-hydroxylation of the active form. This reaction is performed by dioxygenases known as gibberellin 2-oxidases (GA 2-oxidases) which are essential for effective regulation of GA concentration in planta. In some tissues such as the cotyledons and the testae of some developing seeds, 2β-hydroxylation is pushed further to form a ketone, hence giving rise to compounds known as 'GA-catabolites'. These catabolites appear as dicarboxylic acids with an open lactone ring. It has however been postulated that this open form might be artefactual and the result of the analytical procedure. Study of recombinant GA 2-oxidases expressed in E.coli showed that ketone formation is relatively inefficient and only occurs when the enzymes is present at high concentrations. Deactivation of gibberellins by 2β-hydroxylation is not observed in Gibberella fujikuroi.
